Lipid IV(A) biosynthesis in Cytophaga hutchinsonii ATCC 33406

Class: Glycolipid biosynthesis. Proteins placed by automatic annotation (unreviewed entries).

Sub-pathway: lipid IV(A) from (3R)-3-hydroxytetradecanoyl-[acyl-carrier-protein] and UDP-N-acetyl-alpha-D-glucosamine
Step 2 of 6: UDP-3-O-acyl-N-acetylglucosamine deacetylase (EC 3.5.1.108); 3-hydroxyacyl-[acyl-carrier-protein] dehydratase (EC 4.2.1.59). Genes: lpxC (CHU_1037, A0A6N4SPX4)
  a UDP-3-O-[(3R)-3-hydroxyacyl]-N-acetyl-alpha-D-glucosamine + H2O = a UDP-3-O-[(3R)-3-hydroxyacyl]-alpha-D-glucosamine + acetate [RHEA:67816]
  a (3R)-hydroxyacyl-[ACP] = a (2E)-enoyl-[ACP] + H2O [RHEA:13097]
